Isomerases: intramolecular transferases (EC 5.4) in the metabolic network rhea_RAT of Rattus norvegicus (Rat)

- phosphoglycerate mutase (2,3-diphosphoglycerate-dependent): (2R)-2-phosphoglycerate <=> (2R)-3-phosphoglycerate [generic compartment 1]. Genes: Pgam1 or Pgam2. EC 5.4.2.11
- lanosterol synthase: lanosterol <=> (S)-2,3-epoxysqualene [generic compartment 1]. Genes: Lss. EC 5.4.99.7
- phosphoglucomutase (alpha-D-glucose-1,6-bisphosphate-dependent): alpha-D-glucose 6-phosphate <=> alpha-D-glucose 1-phosphate [generic compartment 1]. Genes: Pgm1. EC 5.4.2.2
- tRNA pseudouridine(38-40) synthase: uridine(38/39/40) in tRNA <=> pseudouridine(38/39/40) in tRNA [generic compartment 1]. Genes: Pus1. EC 5.4.99.12
- hydroperoxy icosatetraenoate isomerase: (8S)-hydroperoxy-(5Z,9E,11Z,14Z)-eicosatetraenoate <=> (10R)-hydroxy-(8S,9S)-epoxy-(5Z,11Z,14Z)-eicosatrienoate [generic compartment 1]. Genes: Aloxe3. EC 5.4.4.7
- hydroperoxy icosatetraenoate isomerase: (13R)-hydroxy-(14S,15S)-epoxy-(5Z,8Z,11Z)-eicosatrienoate <=> (15S)-hydroperoxy-(5Z,8Z,11Z,13E)-eicosatetraenoate [generic compartment 1]. Genes: Aloxe3. EC 5.4.4.7
- tRNA pseudouridine(55) synthase: uridine(55) in tRNA <=> pseudouridine(55) in tRNA [generic compartment 1]. Genes: Trub1 or Trub2. EC 5.4.99.25
- hydroperoxy icosatetraenoate isomerase: a hydroxy-epoxy-eicosatetraenoate <=> a hydroperoxyeicosatetraenoate [generic compartment 1]. Genes: Aloxe3. EC 5.4.4.7
- bisphosphoglycerate mutase: (2R)-3-phospho-glyceroyl phosphate <=> H(+) + (2R)-2,3-bisphosphoglycerate [generic compartment 1]. Genes: Pgam1 or Pgam2. EC 5.4.2.4
- hydroperoxy icosatetraenoate isomerase: (8R)-hydroxy-(11R,12R)-epoxy-(5Z,9E,14Z)-eicosatrienoate <=> (12R)-hydroperoxy-(5Z,8Z,10E,14Z)-eicosatetraenoate [generic compartment 1]. Genes: Aloxe3. EC 5.4.4.7
- hydroperoxy icosatetraenoate isomerase: (8R)-hydroxy-(11S,12S)-epoxy-(5Z,9E,14Z)-eicosatrienoate <=> (12S)-hydroperoxy-(5Z,8Z,10E,14Z)-eicosatetraenoate [generic compartment 1]. Genes: Aloxe3. EC 5.4.4.7
- hydroperoxy icosatetraenoate isomerase: (10R)-hydroxy-(11S,12S)-epoxy-(5Z,8Z,14Z)-eicosatrienoate <=> (12S)-hydroperoxy-(5Z,8Z,10E,14Z)-eicosatetraenoate [generic compartment 1]. Genes: Aloxe3. EC 5.4.4.7
